A KEGG organism pathway
Organism: Raphidiopsis curvata (Prokaryotes > Bacteria > Cyanobacteriota > Raphidiopsis)
Projected from a reference pathway through KEGG orthologs, so not all of it need apply to this organism.

## Reactions
  L-Tyrosine <=> 3-(4-Hydroxyphenyl)pyruvate. L-Tyrosine + 2-Oxoglutarate <=> 3-(4-Hydroxyphenyl)pyruvate + L-Glutamate (R00734, EC 2.6.1.1, 2.6.1.9). Catalysed by aspartate aminotransferase: NIES932_08180; histidinol-phosphate aminotransferase: NIES932_29550.
  3-(4-Hydroxyphenyl)pyruvate => Homogentisate. 3-(4-Hydroxyphenyl)pyruvate + Oxygen <=> Homogentisate + CO2 (R02521, EC 1.13.11.27). Catalysed by 4-hydroxyphenylpyruvate dioxygenase: NIES932_08280.
  Succinate semialdehyde => Succinate. Succinate semialdehyde + NAD+ + H2O <=> Succinate + NADH + H+ (R00713, EC 1.2.1.16). Catalysed by succinate-semialdehyde dehydrogenase / glutarate-semialdehyde dehydrogenase: NIES932_23390.
  Succinate semialdehyde => Succinate. Succinate semialdehyde + NADP+ + H2O <=> Succinate + NADPH + H+ (R00714, EC 1.2.1.16, 1.2.1.79). Catalysed by succinate-semialdehyde dehydrogenase / glutarate-semialdehyde dehydrogenase: NIES932_23390.
  3,4-Dihydroxyphenylethyleneglycol <=> 3,4-Dihydroxymandelaldehyde. 3,4-Dihydroxyphenylethyleneglycol + NAD+ <=> 3,4-Dihydroxymandelaldehyde + NADH + H+ (R04880, EC 1.1.1.1). Catalysed by S-(hydroxymethyl)glutathione dehydrogenase / alcohol dehydrogenase: NIES932_28160; acetaldehyde dehydrogenase / alcohol dehydrogenase: NIES932_05620.

The pathway described above: Tyrosine metabolism - Raphidiopsis curvata
KEGG pathway rcs00350
Class: Metabolism > Amino acid metabolism
